EMBL GEMs Catalinimonas alkaloidigena DSM 25186: Aromatic Compounds Degradation, B Ketoadipate pathway
Organism: Catalinimonas alkaloidigena DSM 25186
6 reactions and 2 genes.
The model file names no subsystems; reactions are grouped by the subsystem or pathway that their identifiers have in BiGG, VMH, KEGG or MetaCyc, so a group may be only a fragment of its pathway.

1. Dehydroshikimate dehydratase, EC 4.2.1.118
   3-Dehydroshikimate → H2O + 3,4-Dihydroxybenzoate  (cytosol)
   Genes: WP_089687894.1

2. Protocatechuate 3 4 dioxygenase, EC 1.13.11.3
   O2 + 3,4-Dihydroxybenzoate → 2 H+ + Cis,cis-Butadiene-1,2,4-tricarboxylate  (cytosol)

3. MUCCY kt, EC 5.5.1.2
   H+ + Cis,cis-Butadiene-1,2,4-tricarboxylate → 4-Carboxymuconolactone  (cytosol)

4. 4CMLCL kt, EC 4.1.1.44
   H+ + 4-Carboxymuconolactone → CO2 + 5-Oxo-4,5-dihydrofuran-2-acetate  (cytosol)

5. 3-oxoadipate enol-lactone hydrolase, EC 3.1.1.24
   H2O + 5-Oxo-4,5-dihydrofuran-2-acetate → H+ + 3-Oxoadipate  (cytosol)
   Genes: WP_089681306.1

6. 3-oxoadipate CoA-transferase, EC 2.8.3.6
   Succinyl-CoA + 3-Oxoadipate → 3-Oxoadipyl-CoA + Succinate  (cytosol)

Genes: WP_089687894.1, WP_089681306.1